# Fatty acid biosynthesis - Paenibacillus crassostreae
KEGG pathway pcx00061
Organism: Paenibacillus crassostreae (Prokaryotes > Bacteria > Bacilli > Paenibacillus)
Derived from the reference map by orthology, which does not show that the pathway is active here.
Only part of this genome's gene assignments is listed here.
Class: Metabolism > Lipid metabolism

[Fatty acid biosynthesis, elongation (module M00083, complete in this genome)]
1. Acetyl-[acyl-carrier protein] + Malonyl-[acyl-carrier protein] => Acetoacetyl-[acp]. Acetyl-[acyl-carrier protein] + Malonyl-[acyl-carrier protein] <=> Acetoacetyl-[acp] + CO2 + Acyl-carrier protein (R04355, EC 2.3.1.179). Catalysed by 3-oxoacyl-[acyl-carrier-protein] synthase II: LPB68_00645, LPB68_00685, LPB68_19660.
2. Acetoacetyl-[acp] <=> (3R)-3-Hydroxybutanoyl-[acyl-carrier protein]. (3R)-3-Hydroxybutanoyl-[acyl-carrier protein] + NADP+ <=> Acetoacetyl-[acp] + NADPH + H+ (R04533, EC 1.1.1.100). Catalysed by 3-oxoacyl-[acyl-carrier protein] reductase: LPB68_00690, LPB68_01415, fabG (LPB68_07070), LPB68_19650, LPB68_20170.
3. (3R)-3-Hydroxybutanoyl-[acyl-carrier protein] <=> But-2-enoyl-[acyl-carrier protein]. (3R)-3-Hydroxybutanoyl-[acyl-carrier protein] <=> But-2-enoyl-[acyl-carrier protein] + H2O (R04428, EC 4.2.1.59). Catalysed by 3-hydroxyacyl-[acyl-carrier-protein] dehydratase: LPB68_00680, LPB68_14025.
4. But-2-enoyl-[acyl-carrier protein] <=> Butyryl-[acp]. Butyryl-[acp] + NAD+ <=> But-2-enoyl-[acyl-carrier protein] + NADH + H+ (R04429, EC 1.3.1.9). Catalysed by enoyl-[acyl-carrier protein] reductase / trans-2-enoyl-CoA reductase (NAD+): LPB68_20940.
5. Butyryl-[acp] + Malonyl-[acyl-carrier protein] => 3-Oxohexanoyl-[acp]. Butyryl-[acp] + Malonyl-[acyl-carrier protein] <=> 3-Oxohexanoyl-[acp] + CO2 + Acyl-carrier protein (R04952, EC 2.3.1.179). Catalysed by 3-oxoacyl-[acyl-carrier-protein] synthase II: LPB68_00645, LPB68_00685, LPB68_19660.
6. 3-Oxohexanoyl-[acp] <=> (3R)-3-Hydroxyhexanoyl-[acyl-carrier protein]. (3R)-3-Hydroxyhexanoyl-[acyl-carrier protein] + NADP+ <=> 3-Oxohexanoyl-[acp] + NADPH + H+ (R04953, EC 1.1.1.100). Catalysed by 3-oxoacyl-[acyl-carrier protein] reductase: LPB68_00690, LPB68_01415, fabG, LPB68_19650, LPB68_20170.
7. (3R)-3-Hydroxyhexanoyl-[acyl-carrier protein] <=> trans-Hex-2-enoyl-[acp]. (3R)-3-Hydroxyhexanoyl-[acyl-carrier protein] <=> trans-Hex-2-enoyl-[acp] + H2O (R04954, EC 4.2.1.59). Catalysed by 3-hydroxyacyl-[acyl-carrier-protein] dehydratase: LPB68_00680, LPB68_14025.
8. trans-Hex-2-enoyl-[acp] <=> Hexanoyl-[acp]. Hexanoyl-[acp] + NAD+ <=> trans-Hex-2-enoyl-[acp] + NADH + H+ (R04955, EC 1.3.1.9). Catalysed by enoyl-[acyl-carrier protein] reductase / trans-2-enoyl-CoA reductase (NAD+): LPB68_20940.
9. Hexanoyl-[acp] + Malonyl-[acyl-carrier protein] => 3-Oxooctanoyl-[acp]. Hexanoyl-[acp] + Malonyl-[acyl-carrier protein] <=> 3-Oxooctanoyl-[acp] + CO2 + Acyl-carrier protein (R04957, EC 2.3.1.179). Catalysed by 3-oxoacyl-[acyl-carrier-protein] synthase II: LPB68_00645, LPB68_00685, LPB68_19660.
10. 3-Oxooctanoyl-[acp] <=> (3R)-3-Hydroxyoctanoyl-[acyl-carrier protein]. (3R)-3-Hydroxyoctanoyl-[acyl-carrier protein] + NADP+ <=> 3-Oxooctanoyl-[acp] + NADPH + H+ (R04536, EC 1.1.1.100). Catalysed by 3-oxoacyl-[acyl-carrier protein] reductase: LPB68_00690, LPB68_01415, fabG, LPB68_19650, LPB68_20170.
11. (3R)-3-Hydroxyoctanoyl-[acyl-carrier protein] <=> trans-Oct-2-enoyl-[acp]. (3R)-3-Hydroxyoctanoyl-[acyl-carrier protein] <=> trans-Oct-2-enoyl-[acp] + H2O (R04537, EC 4.2.1.59). Catalysed by 3-hydroxyacyl-[acyl-carrier-protein] dehydratase: LPB68_00680, LPB68_14025.
12. trans-Oct-2-enoyl-[acp] <=> Octanoyl-[acp]. Octanoyl-[acp] + NAD+ <=> trans-Oct-2-enoyl-[acp] + NADH + H+ (R04958, EC 1.3.1.9). Catalysed by enoyl-[acyl-carrier protein] reductase / trans-2-enoyl-CoA reductase (NAD+): LPB68_20940.
13. Octanoyl-[acp] + Malonyl-[acyl-carrier protein] => 3-Oxodecanoyl-[acp]. Octanoyl-[acp] + Malonyl-[acyl-carrier protein] <=> 3-Oxodecanoyl-[acp] + CO2 + Acyl-carrier protein (R04960, EC 2.3.1.179). Catalysed by 3-oxoacyl-[acyl-carrier-protein] synthase II: LPB68_00645, LPB68_00685, LPB68_19660.
14. 3-Oxodecanoyl-[acp] <=> (3R)-3-Hydroxydecanoyl-[acyl-carrier protein]. (3R)-3-Hydroxydecanoyl-[acyl-carrier protein] + NADP+ <=> 3-Oxodecanoyl-[acp] + NADPH (R04534, EC 1.1.1.100). Catalysed by 3-oxoacyl-[acyl-carrier protein] reductase: LPB68_00690, LPB68_01415, fabG, LPB68_19650, LPB68_20170.
15. (3R)-3-Hydroxydecanoyl-[acyl-carrier protein] <=> trans-Dec-2-enoyl-[acp]. (3R)-3-Hydroxydecanoyl-[acyl-carrier protein] <=> trans-Dec-2-enoyl-[acp] + H2O (R04535, EC 4.2.1.59). Catalysed by 3-hydroxyacyl-[acyl-carrier-protein] dehydratase: LPB68_00680, LPB68_14025.
16. trans-Dec-2-enoyl-[acp] <=> Decanoyl-[acp]. Decanoyl-[acp] + NAD+ <=> trans-Dec-2-enoyl-[acp] + NADH + H+ (R04961, EC 1.3.1.9). Catalysed by enoyl-[acyl-carrier protein] reductase / trans-2-enoyl-CoA reductase (NAD+): LPB68_20940.
17. Decanoyl-[acp] + Malonyl-[acyl-carrier protein] => 3-Oxododecanoyl-[acp]. Decanoyl-[acp] + Malonyl-[acyl-carrier protein] <=> 3-Oxododecanoyl-[acp] + CO2 + Acyl-carrier protein (R04963, EC 2.3.1.179). Catalysed by 3-oxoacyl-[acyl-carrier-protein] synthase II: LPB68_00645, LPB68_00685, LPB68_19660.
18. 3-Oxododecanoyl-[acp] <=> (3R)-3-Hydroxydodecanoyl-[acyl-carrier protein]. (3R)-3-Hydroxydodecanoyl-[acyl-carrier protein] + NADP+ <=> 3-Oxododecanoyl-[acp] + NADPH + H+ (R04964, EC 1.1.1.100). Catalysed by 3-oxoacyl-[acyl-carrier protein] reductase: LPB68_00690, LPB68_01415, fabG, LPB68_19650, LPB68_20170.
19. (3R)-3-Hydroxydodecanoyl-[acyl-carrier protein] <=> trans-Dodec-2-enoyl-[acp]. (3R)-3-Hydroxydodecanoyl-[acyl-carrier protein] <=> trans-Dodec-2-enoyl-[acp] + H2O (R04965, EC 4.2.1.59). Catalysed by 3-hydroxyacyl-[acyl-carrier-protein] dehydratase: LPB68_00680, LPB68_14025.
20. trans-Dodec-2-enoyl-[acp] <=> Dodecanoyl-[acyl-carrier protein]. Dodecanoyl-[acyl-carrier protein] + NAD+ <=> trans-Dodec-2-enoyl-[acp] + NADH + H+ (R04724, EC 1.3.1.9). Catalysed by enoyl-[acyl-carrier protein] reductase / trans-2-enoyl-CoA reductase (NAD+): LPB68_20940.
21. Dodecanoyl-[acyl-carrier protein] + Malonyl-[acyl-carrier protein] => 3-Oxotetradecanoyl-[acp]. Dodecanoyl-[acyl-carrier protein] + Malonyl-[acyl-carrier protein] <=> 3-Oxotetradecanoyl-[acp] + CO2 + Acyl-carrier protein (R04726, EC 2.3.1.179). Catalysed by 3-oxoacyl-[acyl-carrier-protein] synthase II: LPB68_00645, LPB68_00685, LPB68_19660.
22. 3-Oxotetradecanoyl-[acp] <=> (3R)-3-Hydroxytetradecanoyl-[acyl-carrier protein]. (3R)-3-Hydroxytetradecanoyl-[acyl-carrier protein] + NADP+ <=> 3-Oxotetradecanoyl-[acp] + NADPH + H+ (R04566, EC 1.1.1.100). Catalysed by 3-oxoacyl-[acyl-carrier protein] reductase: LPB68_00690, LPB68_01415, fabG, LPB68_19650, LPB68_20170.
23. (3R)-3-Hydroxytetradecanoyl-[acyl-carrier protein] <=> trans-Tetradec-2-enoyl-[acp]. (3R)-3-Hydroxytetradecanoyl-[acyl-carrier protein] <=> trans-Tetradec-2-enoyl-[acp] + H2O (R04568, EC 4.2.1.59). Catalysed by 3-hydroxyacyl-[acyl-carrier-protein] dehydratase: LPB68_00680, LPB68_14025.
24. trans-Tetradec-2-enoyl-[acp] <=> Tetradecanoyl-[acp]. Tetradecanoyl-[acp] + NAD+ <=> trans-Tetradec-2-enoyl-[acp] + NADH + H+ (R04966, EC 1.3.1.9). Catalysed by enoyl-[acyl-carrier protein] reductase / trans-2-enoyl-CoA reductase (NAD+): LPB68_20940.
25. Tetradecanoyl-[acp] + Malonyl-[acyl-carrier protein] => 3-Oxohexadecanoyl-[acp]. Tetradecanoyl-[acp] + Malonyl-[acyl-carrier protein] <=> 3-Oxohexadecanoyl-[acp] + CO2 + Acyl-carrier protein (R04968, EC 2.3.1.179). Catalysed by 3-oxoacyl-[acyl-carrier-protein] synthase II: LPB68_00645, LPB68_00685, LPB68_19660.
26. 3-Oxohexadecanoyl-[acp] <=> (3R)-3-Hydroxypalmitoyl-[acyl-carrier protein]. (3R)-3-Hydroxypalmitoyl-[acyl-carrier protein] + NADP+ <=> 3-Oxohexadecanoyl-[acp] + NADPH + H+ (R04543, EC 1.1.1.100). Catalysed by 3-oxoacyl-[acyl-carrier protein] reductase: LPB68_00690, LPB68_01415, fabG, LPB68_19650, LPB68_20170.
27. (3R)-3-Hydroxypalmitoyl-[acyl-carrier protein] <=> trans-Hexadec-2-enoyl-[acp]. (3R)-3-Hydroxypalmitoyl-[acyl-carrier protein] <=> trans-Hexadec-2-enoyl-[acp] + H2O (R04544, EC 4.2.1.59). Catalysed by 3-hydroxyacyl-[acyl-carrier-protein] dehydratase: LPB68_00680, LPB68_14025.
28. trans-Hexadec-2-enoyl-[acp] <=> Hexadecanoyl-[acp]. Hexadecanoyl-[acp] + NAD+ <=> trans-Hexadec-2-enoyl-[acp] + NADH + H+ (R04969, EC 1.3.1.9). Catalysed by enoyl-[acyl-carrier protein] reductase / trans-2-enoyl-CoA reductase (NAD+): LPB68_20940.

[Fatty acid biosynthesis, initiation (module M00082, partly present)]
1. Acetyl-CoA <=> Malonyl-CoA. ATP + Acetyl-CoA + HCO3- <=> ADP + Orthophosphate + Malonyl-CoA (R00742, EC 6.4.1.2). Catalysed by acetyl-CoA carboxylase, biotin carboxylase subunit: LPB68_04045; acetyl-CoA carboxylase carboxyl transferase subunit alpha: LPB68_17865; acetyl-CoA carboxylase carboxyl transferase subunit beta: LPB68_17860.
2. Malonyl-CoA => Malonyl-[acyl-carrier protein]. Malonyl-CoA + Acyl-carrier protein <=> CoA + Malonyl-[acyl-carrier protein] (R01626, EC 2.3.1.39). Catalysed by [acyl-carrier-protein] S-malonyltransferase: LPB68_19645.
3. From the substrate of step 1: Acetyl-CoA => Acetyl-[acyl-carrier protein]. Reaction R01624.
4. Acetyl-[acyl-carrier protein] + Malonyl-[acyl-carrier protein] => Acetoacetyl-[acp]. Reaction R04355 (LPB68_00645, LPB68_00685, LPB68_19660), as in step 1 of module M00083.
  Alternative to steps 3-4: Acetyl-CoA + Malonyl-[acyl-carrier protein] => Acetoacetyl-[acp]. Acetyl-CoA + Malonyl-[acyl-carrier protein] <=> Acetoacetyl-[acp] + CoA + CO2 (R10707, EC 2.3.1.180). Catalysed by 3-oxoacyl-[acyl-carrier-protein] synthase III: LPB68_02730, LPB68_19640.

[Further reactions]
  Hexadecanoic acid => Palmitoyl-CoA. ATP + Hexadecanoic acid + CoA <=> AMP + Palmitoyl-CoA + Diphosphate (R01280, EC 6.2.1.3). Catalysed by long-chain-fatty-acid---CoA ligase: LPB68_06000.
  Acyl-[acyl-carrier protein] + Malonyl-[acyl-carrier protein] => 3-Oxoacyl-[acyl-carrier protein]. Acyl-[acyl-carrier protein] + Malonyl-[acyl-carrier protein] <=> 3-Oxoacyl-[acyl-carrier protein] + CO2 + Acyl-carrier protein (R02768, EC 2.3.1.179). Catalysed by 3-oxoacyl-[acyl-carrier-protein] synthase II: LPB68_00645, LPB68_00685, LPB68_19660.
  3-Oxoacyl-[acyl-carrier protein] <=> (3R)-3-Hydroxyacyl-[acyl-carrier protein]. (3R)-3-Hydroxyacyl-[acyl-carrier protein] + NADP+ <=> 3-Oxoacyl-[acyl-carrier protein] + NADPH + H+ (R02767, EC 1.1.1.100). Catalysed by 3-oxoacyl-[acyl-carrier protein] reductase: LPB68_00690, LPB68_01415, fabG, LPB68_19650, LPB68_20170.
  (3R)-3-Hydroxyacyl-[acyl-carrier protein] <=> trans-2,3-Dehydroacyl-[acyl-carrier protein]. (3R)-3-Hydroxyacyl-[acyl-carrier protein] <=> trans-2,3-Dehydroacyl-[acyl-carrier protein] + H2O (R10208, EC 4.2.1.59). Catalysed by 3-hydroxyacyl-[acyl-carrier-protein] dehydratase: LPB68_00680, LPB68_14025.
  trans-2,3-Dehydroacyl-[acyl-carrier protein] <=> Acyl-[acyl-carrier protein]. Acyl-[acyl-carrier protein] + NAD+ <=> trans-2,3-Dehydroacyl-[acyl-carrier protein] + NADH + H+ (R01403, EC 1.3.1.9). Catalysed by enoyl-[acyl-carrier protein] reductase / trans-2-enoyl-CoA reductase (NAD+): LPB68_20940.
  Hexadecanoyl-[acp] + Malonyl-[acyl-carrier protein] => 3-Oxostearoyl-[acp]. Hexadecanoyl-[acp] + Malonyl-[acyl-carrier protein] <=> 3-Oxostearoyl-[acp] + Acyl-carrier protein + CO2 (R07762, EC 2.3.1.179). Catalysed by 3-oxoacyl-[acyl-carrier-protein] synthase II: LPB68_00645, LPB68_00685, LPB68_19660.
  3-Oxostearoyl-[acp] <=> (3R)-3-Hydroxyoctadecanoyl-[acyl-carrier protein]. 3-Oxostearoyl-[acp] + NADPH + H+ <=> (3R)-3-Hydroxyoctadecanoyl-[acyl-carrier protein] + NADP+ (R07763, EC 1.1.1.100). Catalysed by 3-oxoacyl-[acyl-carrier protein] reductase: LPB68_00690, LPB68_01415, fabG, LPB68_19650, LPB68_20170.
  (3R)-3-Hydroxyoctadecanoyl-[acyl-carrier protein] <=> (2E)-Octadecenoyl-[acp]. (3R)-3-Hydroxyoctadecanoyl-[acyl-carrier protein] <=> (2E)-Octadecenoyl-[acp] + H2O (R07764, EC 2.3.1.-, 4.2.1.-). Catalysed by 3-hydroxyacyl-[acyl-carrier-protein] dehydratase: LPB68_00680, LPB68_14025.
  Long-chain fatty acid => Long-chain acyl-CoA. ATP + Long-chain fatty acid + CoA <=> AMP + Diphosphate + Long-chain acyl-CoA (R00390, EC 6.2.1.3). Catalysed by long-chain-fatty-acid---CoA ligase: LPB68_06000.

[Modules complete in this genome]
  beta-Oxidation, acyl-CoA synthesis (M00086)
  Fatty acid biosynthesis, elongation (M00083)
